DNA replication in Pontibacter korlensis

Class: Genetic information processing. Proteins placed by automatic annotation (unreviewed entries).

Member: ribonucleoside-diphosphate reductase (EC 1.17.4.1). Genes: PKOR_05905 (A0A0E3ZCX6)
  a 2'-deoxyribonucleoside 5'-diphosphate + [thioredoxin]-disulfide + H2O = a ribonucleoside 5'-diphosphate + [thioredoxin]-dithiol [RHEA:23252]
Other members. Genes: PKOR_05900 (A0A0E3UYZ2), PKOR_03160 (A0A0E3UZM5)
